Cell division > cell cycle organisation > chromosome segregation > centromere assembly and maintenance > chromosome passenger complex (CPC) > component BORR
Beta vulgaris subsp. vulgaris, MapMan bin assignment (MapMan store resource 534)

Identifier: 13.2.3.2.1.3
Parent bin: Cell division > cell cycle organisation > chromosome segregation > centromere assembly and maintenance > chromosome passenger complex (CPC)

Genes assigned to this bin (1):
- bv4_076370_auik
